# Arfgap1
Organism: Rattus norvegicus (translated from human by orthology)
Evidence: text mining, prediction, high-throughput screens or automatic expansion of pathway diagrams; not curated as such by hand
Identifier: Q62848
Protein name: ADP-ribosylation factor GTPase-activating protein 1

Text-mined or predicted regulation:
Transcription factors without a cited paper, each regulates transcription of Arfgap1: A0A8I5ZMQ8, Egr1, Esr1, Ets1, Fos, Mitf, Spi1, Tfap2c [PAZAR, DoRothEA confidence D]; Mynn [ReMap, DoRothEA confidence D]